Folate biosynthesis - Streptomyces incarnatus
KEGG pathway sinn00790
Organism: Streptomyces incarnatus (Prokaryotes > Bacteria > Actinomycetota > Streptomyces)
Projected from a reference pathway through KEGG orthologs, so not all of it need apply to this organism.
Class: Metabolism > Metabolism of cofactors and vitamins

Tetrahydrofolate biosynthesis, GTP => THF (module M00126, partly present):
(1) GTP => Formamidopyrimidine nucleoside triphosphate. GTP + H2O <=> Formamidopyrimidine nucleoside triphosphate (R00428, EC 3.5.4.16). Catalysed by GTP cyclohydrolase IA: ABB07_17120.
(2) Formamidopyrimidine nucleoside triphosphate => 2,5-Diaminopyrimidine nucleoside triphosphate. Formamidopyrimidine nucleoside triphosphate + H2O <=> 2,5-Diaminopyrimidine nucleoside triphosphate + Formate (R05046, EC 3.5.4.16). Catalysed by GTP cyclohydrolase IA: ABB07_17120.
(3) 2,5-Diaminopyrimidine nucleoside triphosphate <=> 2,5-Diamino-6-(5'-triphosphoryl-3',4'-trihydroxy-2'-oxopentyl)-amino-4-oxopyrimidine (R05048, EC 3.5.4.16). Catalysed by GTP cyclohydrolase IA: ABB07_17120.
(4) 2,5-Diamino-6-(5'-triphosphoryl-3',4'-trihydroxy-2'-oxopentyl)-amino-4-oxopyrimidine => 7,8-Dihydroneopterin 3'-triphosphate. 7,8-Dihydroneopterin 3'-triphosphate + H2O <=> 2,5-Diamino-6-(5'-triphosphoryl-3',4'-trihydroxy-2'-oxopentyl)-amino-4-oxopyrimidine (R04639, EC 3.5.4.16). Catalysed by GTP cyclohydrolase IA: ABB07_17120.
(5) 7,8-Dihydroneopterin 3'-triphosphate => Dihydroneopterin phosphate. Reaction R04638. No gene is listed for this step.
(6) Dihydroneopterin phosphate => 7,8-Dihydroneopterin. Reaction R04621. No gene is listed for this step.
* Alternative to steps 5-6: 7,8-Dihydroneopterin 3'-triphosphate => 7,8-Dihydroneopterin. 7,8-Dihydroneopterin 3'-triphosphate + 3 H2O <=> 7,8-Dihydroneopterin + 3 Orthophosphate (R04620, EC 3.1.3.1). Catalysed by alkaline phosphatase D: ABB07_28020, ABB07_32470.
(7) 7,8-Dihydroneopterin => 6-(Hydroxymethyl)-7,8-dihydropterin. 7,8-Dihydroneopterin <=> Glycolaldehyde + 6-(Hydroxymethyl)-7,8-dihydropterin (R03504, EC 4.1.2.25). Catalysed by 7,8-dihydroneopterin aldolase/epimerase/oxygenase: ABB07_17105.
(8) 6-(Hydroxymethyl)-7,8-dihydropterin => 6-Hydroxymethyl-7,8-dihydropterin diphosphate. ATP + 6-(Hydroxymethyl)-7,8-dihydropterin <=> AMP + 6-Hydroxymethyl-7,8-dihydropterin diphosphate (R03503, EC 2.7.6.3). Catalysed by 2-amino-4-hydroxy-6-hydroxymethyldihydropteridine diphosphokinase: ABB07_17110.
(9) From the product of step 7: 6-(Hydroxymethyl)-7,8-dihydropterin => Dihydropteroate. 6-(Hydroxymethyl)-7,8-dihydropterin + 4-Aminobenzoate <=> Dihydropteroate + H2O (R03066, EC 2.5.1.15). Catalysed by dihydropteroate synthase: ABB07_13475.
(10) From the product of step 8: 6-Hydroxymethyl-7,8-dihydropterin diphosphate => Dihydropteroate. 6-Hydroxymethyl-7,8-dihydropterin diphosphate + 4-Aminobenzoate <=> Diphosphate + Dihydropteroate (R03067, EC 2.5.1.15). Catalysed by dihydropteroate synthase: ABB07_13475.
(11) Dihydropteroate => Dihydrofolate. ATP + Dihydropteroate + L-Glutamate <=> ADP + Orthophosphate + Dihydrofolate (R02237, EC 6.3.2.12, 6.3.2.17). Catalysed by dihydrofolate synthase / folylpolyglutamate synthase: ABB07_25115.
(12) Dihydrofolate <=> Tetrahydrofolate. Reaction R00936 or R00939. No gene is listed for this step.

Molybdenum cofactor biosynthesis, GTP => molybdenum cofactor (module M00880, partly present):
(1) GTP => (8S)-3',8-Cyclo-7,8-dihydroguanosine 5'-triphosphate. GTP + S-Adenosyl-L-methionine + Reduced acceptor <=> (8S)-3',8-Cyclo-7,8-dihydroguanosine 5'-triphosphate + 5'-Deoxyadenosine + L-Methionine + Acceptor (R09394, EC 4.1.99.22). Catalysed by GTP 3',8-cyclase: ABB07_29435.
(2) (8S)-3',8-Cyclo-7,8-dihydroguanosine 5'-triphosphate => Precursor Z. (8S)-3',8-Cyclo-7,8-dihydroguanosine 5'-triphosphate + H2O <=> Precursor Z + Diphosphate (R11372, EC 4.6.1.17). Catalysed by cyclic pyranopterin monophosphate synthase: ABB07_21945.
(3) Precursor Z => Molybdopterin. Precursor Z + 2 Thiocarboxy-[sulfur-carrier protein] <=> Molybdopterin + 2 Sulfur-carrier protein (R09395, EC 2.8.1.12). Catalysed by molybdopterin synthase catalytic subunit: ABB07_13120.
(4) Molybdopterin => Adenylated molybdopterin. Reaction R09726. No gene is listed for this step.
(5) Adenylated molybdopterin => Molybdoenzyme molybdenum cofactor. Adenylated molybdopterin + Molybdate <=> Molybdoenzyme molybdenum cofactor + AMP + H2O (R09735, EC 2.10.1.1). Catalysed by molybdopterin molybdotransferase: ABB07_18775, ABB07_21940.

Further reactions:
* GTP => 2,5-Diamino-6-(5-phospho-D-ribosylamino)pyrimidin-4(3H)-one. GTP + 4 H2O <=> Formate + 2,5-Diamino-6-(5-phospho-D-ribosylamino)pyrimidin-4(3H)-one + 2 Orthophosphate (R00425, EC 3.5.4.25). Catalysed by GTP cyclohydrolase II: ABB07_05485, ABB07_20070; 3,4-dihydroxy 2-butanone 4-phosphate synthase / GTP cyclohydrolase II: ABB07_05485, ABB07_31615.
* 7,8-Dihydroneopterin => 7,8-Dihydroxanthopterin. 7,8-Dihydroneopterin + Oxygen <=> 7,8-Dihydroxanthopterin + Formate + Glycolaldehyde (R11037, EC 1.13.11.81). Catalysed by 7,8-dihydroneopterin aldolase/epimerase/oxygenase: ABB07_17105.
* 7,8-Dihydroneopterin <=> 7,8-Dihydromonapterin (R11073, EC 5.1.99.8). Catalysed by 7,8-dihydroneopterin aldolase/epimerase/oxygenase: ABB07_17105.
* Tetrahydrofolate <=> THF-L-glutamate. ATP + Tetrahydrofolate + L-Glutamate <=> ADP + Orthophosphate + THF-L-glutamate (R00942, EC 6.3.2.17). Catalysed by dihydrofolate synthase / folylpolyglutamate synthase: ABB07_25115.
* 4a-Hydroxytetrahydrobiopterin => Dihydrobiopterin. 4a-Hydroxytetrahydrobiopterin <=> Dihydrobiopterin + H2O (R04734, EC 4.2.1.96). Catalysed by 4a-hydroxytetrahydrobiopterin dehydratase: ABB07_06125.
* Chorismate => 4-Amino-4-deoxychorismate. Chorismate + L-Glutamine <=> 4-Amino-4-deoxychorismate + L-Glutamate (R01716, EC 2.6.1.85). Catalysed by para-aminobenzoate synthetase component II: ABB07_18935; para-aminobenzoate synthetase component I: ABB07_31030.
* THF-polyglutamate <=> THF-polyglutamate. ATP + THF-polyglutamate(n) + L-Glutamate <=> ADP + Orthophosphate + THF-polyglutamate(n+1) (R04241, EC 6.3.2.17). Catalysed by dihydrofolate synthase / folylpolyglutamate synthase: ABB07_25115.

Compounds on the reference map, across all species:
GTP; Tetrahydrofolate; 5-Phospho-alpha-D-ribose 1-diphosphate; 4-Hydroxybenzoate; Chorismate; Glycolaldehyde; Dihydrobiopterin; Tetrahydrobiopterin; Dihydrofolate; Folate; 4-Aminobenzoate; Sepiapterin; Dihydropteroate; 5,6,7,8-Tetrahydromethanopterin; 6-(Hydroxymethyl)-7,8-dihydropterin; 2,5-Diamino-6-(5-phospho-D-ribosylamino)pyrimidin-4(3H)-one; Pyrimidodiazepine; 7,8-Dihydrobiopterin; THF-polyglutamate; 6-Pyruvoyltetrahydropterin; 6-Lactoyl-5,6,7,8-tetrahydropterin; 6-Hydroxymethyl-7,8-dihydropterin diphosphate; 7,8-Dihydroneopterin; 7,8-Dihydroneopterin 3'-triphosphate; Formamidopyrimidine nucleoside triphosphate; 2,5-Diaminopyrimidine nucleoside triphosphate; Molybdopterin; Dihydroneopterin phosphate; Neopterin; 7,8-Dihydromethanopterin; 2,5-Diamino-6-(5'-triphosphoryl-3',4'-trihydroxy-2'-oxopentyl)-amino-4-oxopyrimidine; Biopterin; THF-L-glutamate; 4-Amino-4-deoxychorismate; 4a-Hydroxytetrahydrobiopterin; 7-Cyano-7-carbaguanine; 7-Aminomethyl-7-carbaguanine; Molybdoenzyme molybdenum cofactor; Precursor Z; Tetrahydrosarcinapterin; Adenylated molybdopterin; Guanylyl molybdenum cofactor; 6-Carboxy-5,6,7,8-tetrahydropterin; 7-Carboxy-7-carbaguanine; L-threo-Tetrahydrobiopterin; 4-(beta-D-Ribofuranosyl)aniline 5'-phosphate; N-[(7,8-Dihydropterin-6-yl)methyl]-4-(beta-D-ribofuranosyl)aniline 5'-phosphate; 7,8-Dihydroneopterin 2'-phosphate; 7,8-Dihydroneopterin 2',3'-cyclic phosphate; 5,6,7,8-Tetrahydromonapterin; 7,8-Dihydromonapterin; 7,8-Dihydroxanthopterin; 7,8-Dihydromonapterin 3'-triphosphate; 4-(beta-D-Ribofuranosyl)phenol 5'-phosphate; (8S)-3',8-Cyclo-7,8-dihydroguanosine 5'-triphosphate; Cytidylyl molybdenum cofactor; Thio-molybdenum cofactor; 6-(1'-Hydroxy-2'-oxopropyl)-tetrahydropterin

Related pathways:
* Purine metabolism; Benzoate degradation; Phenylalanine, tyrosine and tryptophan biosynthesis; One carbon pool by folate; Methane metabolism
